Organism: Petunia axillaris
Source: MapMan bin assignment (PLAZA 5.0)

Genes assigned to this bin (2):
- Peaxi162Scf00253g00318
- Peaxi162Scf00409g00218

MapMan bin: External stimuli response > virus > virus infection > resistance factor (BTR1)
Identifier: 26.11.3.2
Parent bin: External stimuli response > virus > virus infection
